A KEGG organism pathway
Organism: Aliarcobacter cryaerophilus (Prokaryotes > Bacteria > Campylobacterota > Aliarcobacter)
Projected from a reference pathway through KEGG orthologs, so not all of it need apply to this organism.

## Reactions
- 4-Hydroxy-2-oxopentanoate => Pyruvate + Acetaldehyde. Acetaldehyde + Pyruvate <=> 4-Hydroxy-2-oxopentanoate (R00750, EC 4.1.3.39). Catalysed by 4-hydroxy 2-oxovalerate aldolase: ACRYA_0716.
- 2-Hydroxymuconate <=> gamma-Oxalocrotonate (R03966, EC 5.3.2.6). Catalysed by 4-oxalocrotonate tautomerase: ACRYA_1067.

The pathway described above: Dioxin degradation - Aliarcobacter cryaerophilus
KEGG pathway acre00621
Class: Metabolism > Xenobiotics biodegradation and metabolism

Dioxins and dioxin-like compounds, including PCDDs, PCDFs and PCBs, are persistent organic pollutants (POPs) that are resistant to environmental degradation. However, POPs can be degraded by certain microorganisms with acquisition of a novel set of enzymes, such as biphenyl degradation by Paraburkholderia xenovorans LB400 involving four novel enzymes encoded in operon-like structures. DDT, another POP, and carbazol are also known to be degraded in similar pathways.
